One subsystem of KBase model GCF_000022365.1, a genome-scale metabolic model of Thermococcus gammatolerans EJ3: 5 reactions and 6 genes.
The model file names no subsystems; reactions are grouped by the subsystem or pathway that their identifiers have in BiGG, VMH, KEGG or MetaCyc, so a group may be only a fragment of its pathway.

1. iron (II) transport via ABC system
   H2O [cytosol] + ATP [cytosol] + Fe2+ [extracellular space] -> ADP [cytosol] + Phosphate [cytosol] + H+ [cytosol] + Fe2+ [cytosol]
   Genes: feoB

2. phosphate-transporting ATPase, EC 3.6.3.27, 3.A.1.7.-, 7.3.2.1
   H2O [cytosol] + ATP [cytosol] + Phosphate [extracellular space] <-> ADP [cytosol] + 2 Phosphate [cytosol] + H+ [cytosol]
   Genes: pstS and pstA and TGAM_RS01050 and pstC

3. zinc transport via ABC system, EC 3.A.1.15.-, 7.2.2.s
   H2O [cytosol] + ATP [cytosol] + Zn2+ [extracellular space] -> ADP [cytosol] + Phosphate [cytosol] + Zn2+ [cytosol] + H+ [cytosol]
   Genes: TGAM_RS05525

4. ATP phosphohydrolase (ferric-ion-transporting), EC 3.6.3.30, 7.2.2.e
   H2O [cytosol] + ATP [cytosol] + fe3 [extracellular space] -> ADP [cytosol] + Phosphate [cytosol] + H+ [cytosol] + fe3 [cytosol]

5. Hydrogen sulfide oxidation
   Sulfate + H+ -> 2 O2 + H2S  (cytosol)

Subsystem: Inorganic Ion Transport and Metabolism